CDP-diacylglycerol biosynthesis in Massilia cellulosiltytica

Class: Phospholipid metabolism. Proteins placed by automatic annotation (unreviewed entries).

Sub-pathway: CDP-diacylglycerol from sn-glycerol 3-phosphate
Step 2 of 3: 1-acylglycerol-3-phosphate O-acyltransferase (EC 2.3.1.51). Genes: GPY61_15060 (A0A7X3K7U6)
  a 1-acyl-sn-glycero-3-phosphate + an acyl-CoA = a 1,2-diacyl-sn-glycero-3-phosphate + CoA [RHEA:19709]
Step 3 of 3: phosphatidate cytidylyltransferase (EC 2.7.7.41). Genes: GPY61_06165 (A0A7X3K698)
  a 1,2-diacyl-sn-glycero-3-phosphate + CTP + H(+) = a CDP-1,2-diacyl-sn-glycerol + diphosphate [RHEA:16229]
